Exchange and demand reactions in Paenibacillus massiliensis 2301065 DSM 16942
Subsystem of EMBL GEMs Paenibacillus massiliensis 2301065 DSM 16942, a genome-scale metabolic model of Paenibacillus massiliensis 2301065 DSM 16942. It holds 193 reactions.

Boundary reactions, extracellular space, both ways: (S)-Propane-1,2-diol; D-Glucose; H2O; 2',3'-Cyclic AMP; 2',3'-Cyclic CMP; 2',3'-Cyclic GMP; 2',3'-Cyclic UMP; H+; 2 Hydroxymethyl phenol; 2-Phosphoglycolate; L-Leucine; 3'-AMP; 3'-cmp; 3'-GMP; 3 Hydroxyphenylacetic acid; 3-Methylbutanoic acid; 3-Oxoadipate; L-alanine-D-glutamate-meso-2,6-diaminoheptanedioate; 3'-UMP; L-Alanine; Chloride; L-alanine-D-glutamate-meso-2,6-diaminoheptanedioate-D-alanine; L-Arabinose; L Arabinitol; Acetaldehyde; Acetate; Phosphate; Ammonium; Adenine; Agmatine; L-Malate; D-Alanyl-D-alanine; L-Asparagine; D-Alanine; L-Glutamine; Glycine; L-Serine; L-Threonine; L-Arginine; Allantoin; Cys-Gly; Maltose; Maltotriose; N-Acetyl-D-glucosamine(anhydrous)N-Acetylmuramic acid; D Arabinose; Fe3+; Arbutin; L-Lysine; Ornithine; L-Ascorbate; L-Aspartate; L-Phenylalanine; Potassium; L-Proline; Beta-Alanine; Cellobiose; Methanol; Alpha Methyl D glucoside; Beta Methylglucoside; Butanol; Butanesulfonate; Butyrate (n-C4:0); Benzoate; Calcium; 1,5-Diaminopentane; Cellulose (n=4 repeating units); Choline sulfate; Citrate; Magnesium; Mn2+; Co2+; Zinc; Formate; Oxalate; CO2; Cu2+; O2; L-Glutamate; 2-Dehydro-3-deoxy-D-gluconate; Dimethyl sulfide; Dimethyl sulfoxide; Deoxyribose; D-Serine; Celluose (n=500 repeating units, beta-1,4 glc); D-Galacturonate; Ethanolamine; Ethanesulfonate; Ethanol; H2; Fe2+; Fe(III)hydroxamate; Fe(III)hydoxamate, unloaded; Enterochelin; Fe-enterobactin; D-Fructose; D-Galactose; D-Glucosamine; Reduced glutathione; D-Gluconate; D Gluconate; D-Glucuronate; Beta-1,3/1,4-glucan (Barley, n=1500, Glc beta1->3,4 Glc); Beta-1,3/1,4-glucan (Barley, n=6, Glc beta1->3,4 Glc); Beta-1,3/1,4-glucan (Barley, n=4, Glc beta1->3,4 Glc); Glycerol 3-phosphate; Glycine betaine; Glycerol; Guanosine; Oxidized glutathione; Hydrogen peroxide; Guanine; Hydrogen sulfide; L-Histidine; 4-Hydroxyphenylacetate; Hydroquinone; Hypoxanthine; Taurine; L-Isoleucine; Isethionic acid; Alpha L Arabinan; Lactose; L-Lactate; Laminaribiose; Maltoheptaose; D-Mannose; 2(alpha-D-Mannosyl)-D-glycerate; Mannotetraose; Two linked disacharide pentapeptide murein units (uncrosslinked, middle of chain); Two disacharide linked murein units, pentapeptide crosslinked tetrapeptide (A2pm->D-ala) (middle of chain); Two disacharide linked murein units, pentapeptide corsslinked tripeptide (A2pm->A2pm) (middle of chain); Three linked disacharide pentapeptide murein units (uncrosslinked, middle of chain); Three disacharide linked murein units (pentapeptide crosslinked tetrapeptide (A2pm->D-ala) tetrapeptide corsslinked tetrapeptide (A2pm->D-ala)) (middle of chain); Two disacharide linked murein units, tetrapeptide corsslinked tetrapeptide (A2pm->D-ala) (middle of chain); Three disacharide linked murein units (tetrapeptide crosslinked tetrapeptide (A2pm->D-ala) & tetrapeptide corsslinked tetrapeptide (A2pm->D-ala)) (middle of chain); Two linked disacharide pentapeptide and tetrapeptide murein units (uncrosslinked, middle of chain); Two linked disacharide tetrapeptide murein units (uncrosslinked, middle of chain); Two linked disacharide tetrapeptide and tripeptide murein units (uncrosslinked, middle of chain); Two linked disacharide pentapeptide and tripeptide murein units (uncrosslinked, middle of chain); Melibiose; L-Methionine; S-Methyl-L-methionine; D-Mannitol; Molybdate; Undecaprenyl-diphospho-N-acetylmuramoyl-(N-acetylglucosamine)-L-ala-D-glu-meso-2,6-diaminopimeloyl-D-ala-D-ala; Undecaprenyl diphosphate; Methanesulfonate; Nitrous oxide; Nitrite; Nitrate; Nitric oxide.
Boundary reactions, extracellular space, both ways: Undecaprenyl diphosphate galactose-rhamnose-mannose-abequose-acetyl; Phenylacetic acid; Phthiocerol dimycocerosate A (Mtb); Propionate (n-C3:0); Pullulan (n=1200 repeat units, alpha-1,4 and alph-1,6 bounds); Pyruvate; Sulfate; Urate; L-Tryptophan; L-Tyrosine; L-Valine; Raffinose; Ribitol; Spermidine; D-Ribose; L-Rhamnose; Salicin; D-Sorbitol; Sulfite; Sulfur; Sucrose; Sulfoacetate; Thiamin; Trimethylamine; Trimethylamine N-oxide; Toluene; Trehalose; Thiosulfate; Uracil; Xanthine; Xylan (12 backbone units, 3 glcur side chain); Xylan (4 backbone units, 1 glcur side chain); Xylan (8 backbone units, 2 glcur side chain); Xylotriose; D-Xylose; Xylobiose.
Boundary reactions, cytosol, leaves the system: 4-Hydroxy-benzyl alcohol; 5'-deoxyribose; Aminoacetaldehyde; Bis-molybdopterin guanine dinucleotide; Heme O; Lipoate (protein bound); Siroheme.